A KEGG organism pathway
Organism: Aspergillus nidulans (Eukaryotes > Fungi > Ascomycetes > Eurotiomycetes)
Genes are placed on KEGG's reference pathway by orthology. The organism may not use every step.

[Genes]
ANIA_00816: transcription initiation factor IIA large subunit [K03122]
ANIA_02181: transcription initiation factor IIA subunit gamma [K03123]
ANIA_04928: transcription factor TFIIB [K03124]
ANIA_04976: TATA-binding protein [K03120]
ANIA_03907: histone acetyltransferase [K23358; EC 2.3.1.48]
ANIA_01494: hypothetical protein [K03128]
ANIA_07559: hypothetical protein [K03132]
ANIA_00154: hypothetical protein [K03134]
ANIA_00292: hypothetical protein [K03130]
ANIA_02769: hypothetical protein [K03126]
ANIA_08232: TATA-binding protein-associated factor TAF6 [K03131]
ANIA_00794: chromatin modification protein [K03133]
ANIA_00083: TATA-binding protein-associated factor taf30 [K03140]
ANIA_01353: hypothetical protein [K03127]
ANIA_06166: hypothetical protein [K03136]
ANIA_05498: transcription factor TFIIE subunit TFA2 [K03137]
ANIA_01538: transcription factor IIF subunit TFG2 [K03139; EC 5.6.2.-]
ANIA_05569: TFIIH/NER complex subunit TFB1 [K03141]
ANIA_04283: TFIIH/NER complex subunit SSL1 [K03142]
ANIA_00138: TFIIH/NER complex subunit TFB4 [K03143]
ANIA_07015: TFIIH/NER complex subunit TFB2 [K03144]
ANIA_08201: TFIIH/NER complex ATPase/helicase subunit SSL2 [K10843; EC 5.6.2.4]
ANIA_09436: TFIIH/NER complex ATP-dependent 5'-3' DNA helicase subunit RAD3 [K10844; EC 5.6.2.3]
ANIA_08285: TFIIH complex serine/threonine-protein kinase subunit cdk7 [K02202; EC 2.7.11.22, 2.7.11.23]
ANIA_01668: TFIIH/NER complex subunit TFB3 [K10842]
ANIA_02211: TFIIH complex kinase subunit CCL1 [K06634]

This pathway is Basal transcription factors - Aspergillus nidulans.
KEGG pathway ani03022
Class: Genetic Information Processing > Transcription
